Purine nucleoside salvage in Marinococcus luteus

Class: Purine metabolism. Proteins placed by automatic annotation (unreviewed entries).

Member: purine-nucleoside phosphorylase (EC 2.4.2.1). Genes: SAMN05421781_0753 (A0A1H2RFY6), SAMN05421781_0754 (A0A1H2RG10)
  a purine 2'-deoxy-D-ribonucleoside + phosphate = a purine nucleobase + 2-deoxy-alpha-D-ribose 1-phosphate [RHEA:36431]
